Urea degradation in Lupinus angustifolius

Class: Nitrogen metabolism. Proteins placed by automatic annotation (unreviewed entries).

Sub-pathway: CO(2) and NH(3) from urea (urease route)
Step 1 of 1: urease (EC 3.5.1.5). Genes: TanjilG_25242 (A0A1J7GL47)
  urea + 2 H2O + H(+) = hydrogencarbonate + 2 NH4(+) [RHEA:20557]
